Pathway: Ether lipid metabolism - Lysobacter antibioticus ATCC 29479
KEGG pathway laq00565
Organism: Lysobacter antibioticus ATCC 29479 (Prokaryotes > Bacteria > other Gammaproteobacteria > Lysobacter)
Genes are placed on KEGG's reference pathway by orthology. The organism may not use every step.
Class: Metabolism > Lipid metabolism

[Reactions]
* O-1-Alk-1-enyl-2-acyl-sn-glycero-3-phosphoethanolamine => 1-(1-Alkenyl)-sn-glycero-3-phosphoethanolamine. O-1-Alk-1-enyl-2-acyl-sn-glycero-3-phosphoethanolamine + H2O <=> 1-(1-Alkenyl)-sn-glycero-3-phosphoethanolamine + Carboxylate (R07379, EC 3.1.1.4). Catalysed by phospholipase A1/A2: GLA29479_1659.
* O-1-Alk-1-enyl-2-acyl-sn-glycero-3-phosphoethanolamine => 1-Alkenyl-2-acylglycerol. O-1-Alk-1-enyl-2-acyl-sn-glycero-3-phosphoethanolamine + H2O <=> 1-Alkenyl-2-acylglycerol + Ethanolamine phosphate (R07381, EC 3.1.4.3). Catalysed by phospholipase C: GLA29479_796, GLA29479_3667.
* 1-Radyl-2-acyl-sn-glycero-3-phosphocholine => 1-Organyl-2-lyso-sn-glycero-3-phosphocholine. 1-Radyl-2-acyl-sn-glycero-3-phosphocholine + H2O <=> 1-Organyl-2-lyso-sn-glycero-3-phosphocholine + Carboxylate (R07387, EC 3.1.1.4). Catalysed by phospholipase A1/A2: GLA29479_1659.
